Pathway: Carbon fixation in photosynthetic organisms - Zingiber officinale (ginger)
KEGG pathway zof00710
Organism: Zingiber officinale (ginger) (Eukaryotes > Plants > Monocots > Ginger family)
Genes are placed on KEGG's reference pathway by orthology. The organism may not use every step.
Class: Metabolism > Energy metabolism

Reductive pentose phosphate cycle (Calvin cycle) (module M00165, complete in this genome)
Step 1: CO2 + D-Ribulose 1,5-bisphosphate => 3-Phospho-D-glycerate. D-Ribulose 1,5-bisphosphate + CO2 + H2O <=> 2 3-Phospho-D-glycerate (R00024, EC 4.1.1.39). Catalysed by ribulose-bisphosphate carboxylase large chain: 122001764, 122033398, rbcL (41826170); ribulose-bisphosphate carboxylase small chain: 122041341, 122045836.
Step 2: 3-Phospho-D-glycerate => 3-Phospho-D-glyceroyl phosphate. ATP + 3-Phospho-D-glycerate <=> ADP + 3-Phospho-D-glyceroyl phosphate (R01512, EC 2.7.2.3). Catalysed by phosphoglycerate kinase: 121975729, 122000734, 122005023, 122009378, 122011769, 122014489, 122015882, 122020204, 122024060, 122034550.
Step 3: 3-Phospho-D-glyceroyl phosphate => D-Glyceraldehyde 3-phosphate. D-Glyceraldehyde 3-phosphate + Orthophosphate + NAD+ <=> 3-Phospho-D-glyceroyl phosphate + NADH + H+ (R01061, EC 1.2.1.12). Catalysed by glyceraldehyde 3-phosphate dehydrogenase (phosphorylating): 121967823, 121969481, 121970838, 121974606, 121974609, 121976773, 121978076, 121981027, 122000610, 122004903, 122018867, 122021890, 122025528, 122026605, 122029916, 122031867, 122035038, 122038726, 122040978, 122045487, 122053026, 122053044, 122055053. Alternatively: D-Glyceraldehyde 3-phosphate + Orthophosphate + NADP+ <=> 3-Phospho-D-glyceroyl phosphate + NADPH + H+ (R01063, EC 1.2.1.13). Catalysed by glyceraldehyde-3-phosphate dehydrogenase (NADP+) (phosphorylating): 121980909, 121984799, 122041998, 122046512.
Step 4: D-Glyceraldehyde 3-phosphate <=> Glycerone phosphate (R01015, EC 5.3.1.1). Catalysed by triosephosphate isomerase (TIM): 121982008, 122002526, 122005463, 122006777, 122015755, 122017101, 122026418, 122028850, 122038144, 122047390.
Step 5: D-Glyceraldehyde 3-phosphate + Glycerone phosphate => D-Fructose 1,6-bisphosphate. D-Fructose 1,6-bisphosphate <=> Glycerone phosphate + D-Glyceraldehyde 3-phosphate (R01068, EC 4.1.2.13). Catalysed by fructose-bisphosphate aldolase, class I: 121971454, 121972371, 121980869, 121982011, 121984745, 121985882, 122010243, 122011105, 122014016, 122020478, 122023892, 122037821, 122040980, 122041348, 122044000, 122045488, 122045849, 122046990, 122051090, 122051338, 122055951.
Step 6: D-Fructose 1,6-bisphosphate => D-Fructose 6-phosphate. D-Fructose 1,6-bisphosphate + H2O <=> D-Fructose 6-phosphate + Orthophosphate (R00762, EC 3.1.3.11). Catalysed by fructose-1,6-bisphosphatase I: 122015492, 122031745, 122035000, 122042843, 122047162, 122047368.
Step 7: D-Fructose 6-phosphate + D-Glyceraldehyde 3-phosphate <=> D-Erythrose 4-phosphate + D-Xylulose 5-phosphate (R01067, EC 2.2.1.1). Catalysed by transketolase: 122009226, 122015827, 122031681, 122031844, 122034215, 122034272.
Step 8: D-Erythrose 4-phosphate + Glycerone phosphate => Sedoheptulose 1,7-bisphosphate. Sedoheptulose 1,7-bisphosphate <=> Glycerone phosphate + D-Erythrose 4-phosphate (R01829, EC 4.1.2.13). Catalysed by fructose-bisphosphate aldolase, class I: 121971454, 121972371, 121980869, 121982011, 121984745, 121985882, 122010243, 122011105, 122014016, 122020478, 122023892, 122037821, 122040980, 122041348, 122044000, 122045488, 122045849, 122046990, 122051090, 122051338, 122055951.
Step 9: From the product of step 7: D-Erythrose 4-phosphate + D-Fructose 6-phosphate => Sedoheptulose 7-phosphate + D-Glyceraldehyde 3-phosphate. Sedoheptulose 7-phosphate + D-Glyceraldehyde 3-phosphate <=> D-Erythrose 4-phosphate + D-Fructose 6-phosphate (R08575, EC 2.2.1.2). Catalysed by transaldolase: 121991940, 121992456, 121995849, 121996412, 122023784, 122055021.
Step 10: From the product of step 8: Sedoheptulose 1,7-bisphosphate => Sedoheptulose 7-phosphate. Sedoheptulose 1,7-bisphosphate + H2O <=> Sedoheptulose 7-phosphate + Orthophosphate (R01845, EC 3.1.3.37). Catalysed by sedoheptulose-bisphosphatase: 121993276, 121997253.
Step 11: Sedoheptulose 7-phosphate + D-Glyceraldehyde 3-phosphate <=> D-Ribose 5-phosphate + D-Xylulose 5-phosphate (R01641, EC 2.2.1.1). Catalysed by transketolase: 122009226, 122015827, 122031681, 122031844, 122034215, 122034272.
Step 12: D-Ribose 5-phosphate <=> D-Ribulose 5-phosphate (R01056, EC 5.3.1.6). Catalysed by ribose 5-phosphate isomerase A: 121970723, 121975805, 121983784, 121988363, 121997268, 121999497, 122000716, 122013627, 122027632, 122030488, 122034991, 122037047, 122039802, 122043436, 122047966, 122048371.
Step 13: From the product of step 11: D-Xylulose 5-phosphate => D-Ribulose 5-phosphate. D-Ribulose 5-phosphate <=> D-Xylulose 5-phosphate (R01529, EC 5.1.3.1). Catalysed by ribulose-phosphate 3-epimerase: 122019811, 122020663, 122023898, 122025521.
Step 14: D-Ribulose 5-phosphate => D-Ribulose 1,5-bisphosphate. ATP + D-Ribulose 5-phosphate <=> ADP + D-Ribulose 1,5-bisphosphate (R01523, EC 2.7.1.19). Catalysed by phosphoribulokinase: 121989358, 121989359, 121998306, 122051989, 122056512.

C4-dicarboxylic acid cycle, NAD - malic enzyme type (module M00171, complete in this genome)
Step 1: Phosphoenolpyruvate => Oxaloacetate. Orthophosphate + Oxaloacetate <=> H2O + Phosphoenolpyruvate + CO2 (R00345, EC 4.1.1.31). Catalysed by phosphoenolpyruvate carboxylase: 121971691, 121975962, 121981604, 121981606, 121985478, 122001100, 122002305, 122002596, 122005383, 122006563, 122006839, 122009821, 122010374, 122014573, 122016838, 122020858, 122024294, 122040435.
Step 2: Oxaloacetate <=> L-Aspartate. L-Aspartate + 2-Oxoglutarate <=> Oxaloacetate + L-Glutamate (R00355, EC 2.6.1.1). Catalysed by aspartate aminotransferase, cytoplasmic: 122012384, 122016337, 122022673; aspartate aminotransferase, mitochondrial: 122020417, 122024200.
Step 3: L-Aspartate <=> Oxaloacetate. Reaction R00355 (122012384, 122016337, 122022673, 122020417, 122024200), as in step 2 of module M00171.
Step 4: Oxaloacetate => (S)-Malate. (S)-Malate + NAD+ <=> Oxaloacetate + NADH + H+ (R00342, EC 1.1.1.37). Catalysed by malate dehydrogenase: 121992038, 121995957, 122040932, 122042530, 122045438, 122047045; malate dehydrogenase: 121975345, 121992668, 121993162, 121996628, 121997126, 122010255, 122016486, 122020348, 122021156, 122022755, 122023696, 122024987, 122034122, 122042397, 122046908.
Step 5: (S)-Malate => Pyruvate. (S)-Malate + NAD+ <=> Pyruvate + CO2 + NADH + H+ (R00214, EC 1.1.1.39). Catalysed by malate dehydrogenase (decarboxylating): 121968283, 121989327, 121998276, 122041362, 122045865, 122050446.
Step 6: Pyruvate <=> L-Alanine. L-Alanine + 2-Oxoglutarate <=> Pyruvate + L-Glutamate (R00258, EC 2.6.1.2). Catalysed by alanine transaminase: 121970084, 121971887, 121975185, 121976926, 122041269, 122045763; glutamate--glyoxylate aminotransferase: 122002097, 122006353.
Step 7: L-Alanine <=> Pyruvate. Reaction R00258 (121970084, 121971887, 121975185, 121976926, 122041269, 122045763, 122002097, 122006353), as in step 6 of module M00171.
Step 8: Pyruvate => Phosphoenolpyruvate. ATP + Pyruvate + Orthophosphate <=> AMP + Phosphoenolpyruvate + Diphosphate (R00206, EC 2.7.9.1). Catalysed by pyruvate, orthophosphate dikinase: 122009122, 122014797, 122022855, 122042514, 122047032, 122053966.

C4-dicarboxylic acid cycle, NADP - malic enzyme type (module M00172, complete in this genome)
Step 1: Phosphoenolpyruvate => Oxaloacetate. Reaction R00345 (121971691, 121975962, 121981604, 121981606, 121985478, 122001100, 122002305, 122002596, 122005383, 122006563, 122006839, 122009821, 122010374, 122014573, 122016838, 122020858, 122024294, 122040435), as in step 1 of module M00171.
Step 2: Oxaloacetate => (S)-Malate. (S)-Malate + NADP+ <=> Oxaloacetate + NADPH + H+ (R00343, EC 1.1.1.82). Catalysed by malate dehydrogenase (NADP+): 121984705.
Step 3: (S)-Malate <=> Pyruvate + CO2. (S)-Malate + NADP+ <=> Pyruvate + CO2 + NADPH + H+ (R00216, EC 1.1.1.40). Catalysed by malate dehydrogenase (oxaloacetate-decarboxylating)(NADP+): 121981230, 121985107, 121985109, 121992647, 121996606, 122026397, 122028527, 122031812, 122033409.
Step 4: Pyruvate => Phosphoenolpyruvate. Reaction R00206 (122009122, 122014797, 122022855, 122042514, 122047032, 122053966), as in step 8 of module M00171.

Further reactions
* Oxaloacetate => Phosphoenolpyruvate. ATP + Oxaloacetate <=> ADP + Phosphoenolpyruvate + CO2 (R00341, EC 4.1.1.49). Catalysed by phosphoenolpyruvate carboxykinase (ATP): 121968489, 121969776, 121971950, 121974903, 121976972, 121999283, 121999556, 122019250, 122048167, 122051045, 122052430, 122054806, 122054875, 122055629.

Compounds on the reference map, across all species
H2O; CO2; Pyruvate; Oxaloacetate; L-Alanine; L-Aspartate; Phosphoenolpyruvate; D-Fructose 6-phosphate; Glycerone phosphate; D-Ribose 5-phosphate; D-Glyceraldehyde 3-phosphate; (S)-Malate; 3-Phospho-D-glycerate; D-Ribulose 5-phosphate; D-Xylulose 5-phosphate; 3-Phospho-D-glyceroyl phosphate; D-Erythrose 4-phosphate; D-Fructose 1,6-bisphosphate; Sedoheptulose 1,7-bisphosphate; D-Ribulose 1,5-bisphosphate; Sedoheptulose 7-phosphate

Modules complete in this genome
* C4-dicarboxylic acid cycle, phosphoenolpyruvate carboxykinase type (M00170)
* C4-dicarboxylic acid cycle, NAD - malic enzyme type (M00171)
* C4-dicarboxylic acid cycle, NADP - malic enzyme type (M00172)
* CAM (Crassulacean acid metabolism), dark (M00168)
* Reductive pentose phosphate cycle (Calvin cycle) (M00165)
* CAM (Crassulacean acid metabolism), light (M00169)

Related pathways
* Glycolysis / Gluconeogenesis; Phenylalanine, tyrosine and tryptophan biosynthesis; Glyoxylate and dicarboxylate metabolism
